One subsystem of EMBL GEMs Marinobacter psychrophilus 20041, a genome-scale metabolic model of Marinobacter psychrophilus 20041: 3 reactions and 4 genes.
The model file names no subsystems; reactions are grouped by the subsystem or pathway that their identifiers have in BiGG, VMH, KEGG or MetaCyc, so a group may be only a fragment of its pathway.

1. Pyruvate carboxylase, EC 6.4.1.1
   ATP + Bicarbonate + Pyruvate => ADP + H+ + Oxaloacetate + Phosphate  (cytosol)
   Genes: WP_048386685.1

2. Pyruvate dehydrogenase (dihydrolipoamide dehydrogenase) reversible, EC 1.8.1.4
   NAD+ + Dihydrolipoamide => H+ + NADH + Lipoamide  (cytosol)
   Genes: WP_048383622.1 or WP_048385248.1

3. Oxoglutarate dehydrogenase (lipoamide), EC 1.2.4.2
   2-Oxoglutarate + H+ + Lipoamide <=> CO2 + S Succinyldihydrolipoamide  (cytosol)
   Genes: WP_048385246.1

Genes: WP_048385246.1, WP_048386685.1, WP_048383622.1, WP_048385248.1

Subsystem: TCA cycle